Organism: Methylocystis heyeri. Proteins placed by automatic annotation (unreviewed entries).

Sub-pathway: 7,8-dihydroneopterin triphosphate from GTP
Step 1 of 1: GTP cyclohydrolase I (EC 3.5.4.16). Genes: folE (H2LOC_006835, A0A6B8KEJ4)
  GTP + H2O = 7,8-dihydroneopterin 3'-triphosphate + formate + H(+) [RHEA:17473]

Pathway: 7,8-dihydroneopterin triphosphate biosynthesis (cofactor biosynthesis) in Methylocystis heyeri.
